One subsystem of Path2Models BMID000000141102, a genome-scale metabolic model of Pelotomaculum thermopropionicum (strain DSM 13744 / JCM 10971 / SI): 1 reaction and 3 genes.
The model assigns no subsystems; reactions are grouped by the KEGG pathway of their KEGG reaction, so a group may be only a fragment of its pathway. Arrows are two-way because the pipeline did not curate directions.

1. Acetyl-CoA:carbon-dioxide ligase (ADP-forming), EC 6.4.1.2
   H(+) + malonyl-CoA(5-) + ADP + phosphate <-> acetyl-CoA(4-) + ATP + bicarbonate  (intracellular)
   Genes: PTH_1175 or PTH_2216 or PTH_2217
   KEGG R00742

Genes: PTH_1175, PTH_2216, PTH_2217

Subsystem: Tetracycline biosynthesis